Flagellar assembly - Ignatzschineria larvae
KEGG pathway ilv02040
Organism: Ignatzschineria larvae (Prokaryotes > Bacteria > other Gammaproteobacteria > Ignatzschineria)
Projected from a reference pathway through KEGG orthologs, so not all of it need apply to this organism.
Only part of this genome's gene assignments is listed here.
Class: Cellular Processes > Cell motility

[Genes]
  rpoD (WMO13_02665): RNA polymerase primary sigma factor [K03086]
